Glycine, serine, alanine, and threonine metabolism in Lysinimicrobium rhizosphaerae NBRC 109397
Subsystem of EMBL GEMs Lysinimicrobium rhizosphaerae NBRC 109397, a genome-scale metabolic model of Lysinimicrobium rhizosphaerae NBRC 109397. It holds 3 reactions and 2 genes.
The model file names no subsystems; reactions are grouped by the subsystem or pathway that their identifiers have in BiGG, VMH, KEGG or MetaCyc, so a group may be only a fragment of its pathway.

reaction | equation | compartment | EC | gene rule | PMID
HSDx | L-Homoserine + NAD+ ⇌ L-Aspartate 4-semialdehyde + H+ + NADH | cytosol | 1.1.1.3 | WP_062312206.1 | -
THRA2i: L-allo-Threonine Aldolase | L-Allo-threonine → Acetaldehyde + Glycine | cytosol | 4.1.2.5 | WP_084830248.1 | -
THRAi: Threonine aldolase | L-Threonine → Acetaldehyde + Glycine | cytosol | 4.1.2.5 | WP_084830248.1 | -

Genes: WP_062312206.1, WP_084830248.1